MapMan bin: Protein biosynthesis > mRNA quality control > Exon Junction complex (EJC) > peripheral components > component RNPS1
Species: Ceratophyllum demersum
Database: MapMan bin assignment (PLAZA 5.0)
Identifier: 17.3.1.2.1
Parent bin: Protein biosynthesis > mRNA quality control > Exon Junction complex (EJC) > peripheral components

Genes assigned to this bin (2):
- CDE01G0718
- CDE12G0696
